Lipid IV(A) biosynthesis in Burkholderia territorii

Class: Glycolipid biosynthesis. Proteins placed by automatic annotation (unreviewed entries).

Sub-pathway: lipid IV(A) from (3R)-3-hydroxytetradecanoyl-[acyl-carrier-protein] and UDP-N-acetyl-alpha-D-glucosamine
Step 1 of 6: acyl-[acyl-carrier-protein]--UDP-N-acetylglucosamine O-acyltransferase (EC 2.3.1.129). Genes: lpxA (WT27_06610, A0A105F070)
  a (3R)-hydroxyacyl-[ACP] + UDP-N-acetyl-alpha-D-glucosamine = a UDP-3-O-[(3R)-3-hydroxyacyl]-N-acetyl-alpha-D-glucosamine + holo-[ACP] [RHEA:67812]
Step 2 of 6: UDP-3-O-acyl-N-acetylglucosamine deacetylase (EC 3.5.1.108). Genes: lpxC (WT27_14290, A0A105V1X7), lpxC (WT27_27025, A0A106NHJ9)
  a UDP-3-O-[(3R)-3-hydroxyacyl]-N-acetyl-alpha-D-glucosamine + H2O = a UDP-3-O-[(3R)-3-hydroxyacyl]-alpha-D-glucosamine + acetate [RHEA:67816]
Step 4 of 6: UDP-2,3-diacylglucosamine diphosphatase (EC 3.6.1.54). Genes: lpxH (WT27_10225, A0A119NXF7)
  UDP-2-N,3-O-bis[(3R)-3-hydroxytetradecanoyl]-alpha-D-glucosamine + H2O = 2-N,3-O-bis[(3R)-3-hydroxytetradecanoyl]-alpha-D-glucosaminyl 1-phosphate + UMP + 2 H(+) [RHEA:25213]
Step 6 of 6: tetraacyldisaccharide 4'-kinase (EC 2.7.1.130). Genes: lpxK (WT27_07115, A0A106DD51)
  a lipid A disaccharide + ATP = a lipid IVA + ADP + H(+) [RHEA:67840]
